Organism: Zea mays
Source: MapMan bin assignment (PLAZA 5.0)

Genes assigned to this bin (4):
LOC100276843, Zm00001eb135660, Zm00001eb202920, Zm00001eb411990

MapMan bin: RNA processing > messenger ribonucleoparticle (mRNP) export > mRNP remodeling > regulatory factor (LNO1)
Identifier: 16.10.3.3
Parent bin: RNA processing > messenger ribonucleoparticle (mRNP) export > mRNP remodeling
